glycolate and glyoxylate degradation II in Paragemmobacter aquarius
Subsystem of Gemmobacter-aquarius (paromita98/RECONSTRUCTION-OF-GENOME-SCALE-METABOLIC-MODEL), a genome-scale metabolic model of Paragemmobacter aquarius. It holds 3 reactions and 3 genes.

reaction | equation | compartment | EC | gene rule | PMID
rxn08655_c0: Glycolate oxidase | Glycolate + Ubiquinone-8 => Glyoxalate + Ubiquinol-8 | cytosol | 1.1.99.14 | NZ_CP028918_1_504809_503568 and NZ_CP028918_1_507378_505987 | -
rxn00330_c0: acetyl-CoA:glyoxylate C-acetyltransferase (thioester-hydrolysing, carboxymethyl-forming) | H2O + Glyoxalate + Acetyl-CoA => H+ + CoA + L-Malate | cytosol | 2.3.3.9, 4.1.3.2 | NZ_CP028918_1_1478944_1476809 | -
rxn11933_c0: Glycolate:(FAD) 2-oxidoreductase | H+ + FAD + Glycolate => Glyoxalate + FADH2 | cytosol | 1.1.99.14 | NZ_CP028918_1_504809_503568 and NZ_CP028918_1_507378_505987 | -

Genes: NZ_CP028918_1_1478944_1476809, NZ_CP028918_1_504809_503568, NZ_CP028918_1_507378_505987